L-threonine biosynthesis in Glycomyces artemisiae

Class: Amino-acid biosynthesis. Proteins placed by automatic annotation (unreviewed entries).

Sub-pathway: L-threonine from L-aspartate
Step 1 of 5: aspartate kinase (EC 2.7.2.4). Genes: B0I28_102713 (A0A2T0UT62)
  L-aspartate + ATP = 4-phospho-L-aspartate + ADP [RHEA:23776]
Step 2 of 5: aspartate-semialdehyde dehydrogenase (EC 1.2.1.11). Genes: B0I28_102714 (A0A2T0UT41)
  L-aspartate 4-semialdehyde + phosphate + NADP(+) = 4-phospho-L-aspartate + NADPH + H(+) [RHEA:24284]
Step 3 of 5: homoserine dehydrogenase (EC 1.1.1.3). Genes: B0I28_106178 (A0A2T0UIR7)
  L-homoserine + NAD(+) = L-aspartate 4-semialdehyde + NADH + H(+) [RHEA:15757]
  L-homoserine + NADP(+) = L-aspartate 4-semialdehyde + NADPH + H(+) [RHEA:15761]
Step 4 of 5: homoserine kinase (EC 2.7.1.39). Genes: thrB (B0I28_106176, A0A2T0UIR1)
  L-homoserine + ATP = O-phospho-L-homoserine + ADP + H(+) [RHEA:13985]
Step 5 of 5: threonine synthase (EC 4.2.3.1). Genes: B0I28_106177 (A0A2T0UIU8)
  O-phospho-L-homoserine + H2O = L-threonine + phosphate [RHEA:10840]
